Organism: Pseudooceanicola nitratireducens. Proteins placed by automatic annotation (unreviewed entries).

Member: phosphatidylglycerol--prolipoprotein diacylglyceryl transferase (EC 2.5.1.145). Genes: lgt (SAMN05421762_1166, A0A1I1JTK6)
  L-cysteinyl-[prolipoprotein] + a 1,2-diacyl-sn-glycero-3-phospho-(1'-sn-glycerol) = an S-1,2-diacyl-sn-glyceryl-L-cysteinyl-[prolipoprotein] + sn-glycerol 1-phosphate + H(+) [RHEA:56712]

Pathway: lipoprotein biosynthesis (diacylglyceryl transfer) (protein modification) in Pseudooceanicola nitratireducens.
